Pyruvate fermentation to lactate in Jeotgalibacillus salarius

Class: Fermentation. Proteins placed by automatic annotation (unreviewed entries).

Sub-pathway: (S)-lactate from pyruvate
Step 1 of 1: L-lactate dehydrogenase (EC 1.1.1.27). Genes: ldh (E2626_09220, A0A4Y8LKL9)
  (S)-lactate + NAD(+) = pyruvate + NADH + H(+) [RHEA:23444]
